A KEGG organism pathway
Organism: Globicephala melas (long-finned pilot whale) (Eukaryotes > Animals > Mammals > Artiodactyla)
Derived from the reference map by orthology, which does not show that the pathway is active here.

[Interactions and regulation (reference wiring, genes placed by orthology)]
- PTPN6 inhibits VAV2/VAV3/VAV1 and LAT by dephosphorylation.
- VAV2/VAV3/VAV1 activates RAC1/RAC2.
- RAC1/RAC2 activates PAK1.
- PAK1 activates MAP2K1/MAP2K2 by phosphorylation.
- MAP2K1/MAP2K2 activates MAPK1/MAPK3 by phosphorylation.
- MAPK1/MAPK3 acts indirectly on TNF, CSF2 and IFNG.
- IFNG activates IFNGR1/IFNGR2 and IFNAR1 group (IFNAR1, IFNAR2, IFNGR1, IFNGR2).
- IFNGR1/IFNGR2 acts indirectly on FAS.
- IFNAR1 group acts indirectly on TNFSF10.
- TNFSF10 activates 115864892 [TNFRSF10A_B].
- LAT activates GRB2.
- GRB2 activates SOS2/SOS1/115853210 [SOS].
- SOS2/SOS1/115853210 [SOS] activates HRAS/KRAS/NRAS.
- HRAS/KRAS/NRAS activates BRAF/RAF1/ARAF.
- BRAF/RAF1/ARAF activates MAP2K1/MAP2K2 by phosphorylation.
- PTPN11/115857865 [PTPN11] inhibits VAV2/VAV3/VAV1 and LAT by dephosphorylation.
- ICAM1/ICAM2 activates the complex of ITGAL + ITGB2.
- ICAM1/ICAM2 activates the complex of ITGB2 + ITGAL.
- The complex of ITGB2 + ITGAL activates PTK2B and VAV2/VAV3/VAV1.
- PTK2B activates RAC1/RAC2.
- LCK activates TYROBP by phosphorylation.
- TYROBP activates ZAP70 and SYK.
- SYK activates PIK3CA group (PIK3CA, PIK3CB, PIK3CD, PIK3R1, PIK3R3, PIK3R2) and SHC1 group (SHC1, SHC2, SHC3, SHC4).
- SYK activates LAT by phosphorylation.
- SHC1 group activates GRB2.
- PIK3CA group activates RAC1/RAC2.
- LAT activates PLCG1/PLCG2.
- ZAP70 activates PIK3CA group and SHC1 group.
- ZAP70 activates LAT by phosphorylation.
- SH3BP2 binds VAV2/VAV3/VAV1 and PLCG1/PLCG2.
- PLCG1/PLCG2 activates VAV2/VAV3/VAV1.
- FYN activates TYROBP, FCER1G and CD247 by phosphorylation.
- CD247 activates ZAP70 and SYK.
- CD247 binds NCR1, FCGR3A and NCR3.
- FCER1G activates ZAP70 and SYK.
- FCER1G binds NCR1, FCGR3A and NCR3.
- CD48 activates CD244.
- CD244 activates SH2D1B, SH2D1A and LAT.
- SH2D1A activates FYN.
- FYN activates CD244 by phosphorylation.
- HCST activates PLCG1/PLCG2, PIK3CA group and GRB2.
- PPP3CC group (PPP3CC, PPP3CB, PPP3CA, PPP3R1) activates NFATC2/NFATC1 by dephosphorylation.
- NFATC2/NFATC1 acts indirectly on TNF and CSF2.
- IFNG group (IFNG, IFNB1, 115839003 [IFNA], 132597485 [IFNA], 132597487 [IFNA]) activates IFNAR1 group.
- FASLG activates FAS.

[Genes]
- PIK3CA (115856680): (RefSeq) phosphatidylinositol 4,5-bisphosphate 3-kinase catalytic subunit alpha isoform [K00922; EC 2.7.1.153]
- PIK3CB (115862047): (RefSeq) phosphatidylinositol 4,5-bisphosphate 3-kinase catalytic subunit beta isoform isoform X1 [K00922; EC 2.7.1.153]
- PIK3CD (115864996): (RefSeq) phosphatidylinositol 4,5-bisphosphate 3-kinase catalytic subunit delta isoform isoform X1 [K00922; EC 2.7.1.153]
- PLCG1 (115845534): (RefSeq) 1-phosphatidylinositol 4,5-bisphosphate phosphodiesterase gamma-1 isoform X1 [K01116; EC 3.1.4.11]
- CASP3 (115839337): caspase 3 [K02187; EC 3.4.22.56]
- PIK3R1 (115846155): (RefSeq) phosphatidylinositol 3-kinase regulatory subunit alpha isoform X1 [K02649]
- PIK3R3 (115860360): (RefSeq) phosphatidylinositol 3-kinase regulatory subunit gamma isoform X1 [K02649]
- PIK3R2 (115865378): (RefSeq) phosphatidylinositol 3-kinase regulatory subunit beta isoform X1 [K02649]
- PRKCA (115842743): (RefSeq) protein kinase C alpha type [K02677; EC 2.7.11.13]
- HRAS (115849552): (RefSeq) GTPase HRas isoform X1 [K02833]
- SOS2 (115852266): son of sevenless [K03099]
- 115853210: son of sevenless [K03099]
- SOS1 (115854101): son of sevenless [K03099]
- TNF (115849411): (RefSeq) tumor necrosis factor [K03156]
- PPP3CC (115840115): serine/threonine-protein phosphatase 2B catalytic subunit [K04348; EC 3.1.3.16]
- PPP3CB (115856381): serine/threonine-protein phosphatase 2B catalytic subunit [K04348; EC 3.1.3.16]
- PPP3CA (115858048): serine/threonine-protein phosphatase 2B catalytic subunit [K04348; EC 3.1.3.16]
- GRB2 (115842619): (RefSeq) growth factor receptor-bound protein 2 isoform X1 [K04364]
- BRAF (115851757): B-Raf proto-oncogene serine/threonine-protein kinase [K04365; EC 2.7.11.1]
- RAF1 (115844121): RAF proto-oncogene serine/threonine-protein kinase [K04366; EC 2.7.11.1]
- MAP2K1 (115862891): mitogen-activated protein kinase kinase 1 [K04368; EC 2.7.12.2]
- MAP2K2 (115865036): mitogen-activated protein kinase kinase 2 [K04369; EC 2.7.12.2]
- MAPK1 (115841907): mitogen-activated protein kinase 1/3 [K04371; EC 2.7.11.24]
- MAPK3 (115861165): mitogen-activated protein kinase 1/3 [K04371; EC 2.7.11.24]
- FASLG (115863129): tumor necrosis factor ligand superfamily member 6 [K04389]
- FAS (115857754): tumor necrosis factor receptor superfamily member 6 [K04390]
- RAC1 (115846836): (RefSeq) ras-related C3 botulinum toxin substrate 1 [K04392]
- PAK1 (115841743): (RefSeq) serine/threonine-protein kinase PAK 1 [K04409; EC 2.7.11.1]
- NFATC1 (115859354): nuclear factor of activated T-cells, cytoplasmic 1 [K04446]
- IFNG (115858733): (RefSeq) interferon gamma [K04687]
- TNFSF10 (115856858): tumor necrosis factor ligand superfamily member 10 [K04721]
- 115864892: tumor necrosis factor receptor superfamily member 10A-like isoform X1 [K04722]
- BID (115841122): BH3 interacting domain death agonist [K04726]
- IFNAR1 (115865777): interferon receptor 1 [K05130]
- IFNAR2 (115865775): interferon receptor 2 [K05131]
- IFNGR1 (115851403): interferon gamma receptor 1 [K05132]
- IFNGR2 (115865779): interferon gamma receptor 2 [K05133]
- 115839003: interferon alpha-1 [K05414]
- 132597485: interferon alpha-4-like [K05414]
- 132597487: interferon alpha-1-like [K05414]
- IFNB1 (115844022): interferon beta [K05415]
- CSF2 (115860165): (RefSeq) granulocyte-macrophage colony-stimulating factor [K05427]
- PTPN6 (115841010): tyrosine-protein phosphatase non-receptor type 6 [K05697; EC 3.1.3.48]
- FYN (115866915): (RefSeq) tyrosine-protein kinase Fyn [K05703; EC 2.7.10.2]
- ITGAL (115861200): integrin alpha L [K05718]
- VAV2 (115842934): guanine nucleotide exchange factor VAV [K05730]
- VAV3 (115859659): guanine nucleotide exchange factor VAV [K05730]
- VAV1 (115865111): guanine nucleotide exchange factor VAV [K05730]
- SYK (115840080): spleen tyrosine kinase [K05855; EC 2.7.10.2]
- LCK (115860803): lymphocyte cell-specific protein tyrosine kinase [K05856; EC 2.7.10.2]
- PLCG2 (115856762): (RefSeq) 1-phosphatidylinositol 4,5-bisphosphate phosphodiesterase gamma-2 [K05859; EC 3.1.4.11]
- PTK2B (115864923): focal adhesion kinase 2 [K05871; EC 2.7.10.2]
- PPP3R1 (115864050): serine/threonine-protein phosphatase 2B regulatory subunit [K06268]
- SHC1 (115844713): SHC-transforming protein 1 [K06279]
- CD247 (115863095): CD3Z antigen, zeta polypeptide [K06453]
- FCGR3A (132597139): (RefSeq) low affinity immunoglobulin gamma Fc region receptor III-A isoform X1 [K06463]
- ITGB2 (115841554): (RefSeq) integrin beta-2 isoform X1 [K06464]
- CD48 (115844695): CD48 antigen [K06479]
- ICAM1 (115865182): (RefSeq) intercellular adhesion molecule 1 [K06490]
- ICAM2 (115845364): intercellular adhesion molecule 2 [K06523]
- CD244 (115844601): natural killer cell receptor 2B4 [K06582]
- NCR1 (115849760): natural cytotoxicity triggering receptor 1 [K06741]
- NCR3 (115849386): natural cytotoxicity triggering receptor 3 [K06743]
- PTPN11 (115855332): tyrosine-protein phosphatase non-receptor type 11 [K07293; EC 3.1.3.48]
- 115857865: tyrosine-protein phosphatase non-receptor type 11 [K07293; EC 3.1.3.48]
- ZAP70 (115843144): tyrosine-protein kinase ZAP-70 [K07360; EC 2.7.10.2]
- LAT (115861138): linker for activation of T cells family member 1 [K07362]
- PRF1 (115856335): perforin 1 [K07818]
- KRAS (115839163): (RefSeq) GTPase KRas isoform X2 [K07827]
- NRAS (115859783): (RefSeq) GTPase NRas [K07828]
- RAC2 (115852838): Ras-related C3 botulinum toxin substrate 2 [K07860]
- FCER1G (115844812): high affinity immunoglobulin epsilon receptor subunit gamma [K07983]
- SH3BP2 (115863690): SH3-domain binding protein 2 [K07984]
- 115851332: retinoic acid early transcript 1 [K07987]
- HCST (115862663): hematopoietic cell signal transducer [K07988]
- SH2D1B (115847497): SH2 domain-containing protein 1B [K07989]
- SH2D1A (115847957): SH2 domain-containing protein 1A [K07990]
- TYROBP (115862657): TYRO protein tyrosine kinase binding protein [K07992]
- ARAF (115848988): A-Raf proto-oncogene serine/threonine-protein kinase [K08845; EC 2.7.11.1]
- NFATC2 (115843233): nuclear factor of activated T-cells, cytoplasmic 2 [K17332]
- SHC2 (115846651): SHC-transforming protein 2 [K17447]
- SHC3 (115840072): SHC-transforming protein 3 [K17448]
- SHC4 (115845068): SHC-transforming protein 4 [K17449]
- PRKCB (115861107): classical protein kinase C beta type [K19662; EC 2.7.11.13]
- PRKCG (115847731): classical protein kinase C gamma type [K19663; EC 2.7.11.13]

The pathway described above: Natural killer cell mediated cytotoxicity - Globicephala melas (long-finned pilot whale)
KEGG pathway gmf04650
Class: Organismal Systems > Immune system
